EMBL GEMs Psychroserpens damuponensis JCM 17632: Alternate Carbon Metabolism
Organism: Psychroserpens damuponensis JCM 17632
71 reactions and 47 genes.
The model file names no subsystems; reactions are grouped by the subsystem or pathway that their identifiers have in BiGG, VMH, KEGG or MetaCyc, so a group may be only a fragment of its pathway.

- D-Ribulose 5-phosphate <-> D-Arabinose 5-phosphate in the cytosol. Arabinose-5-phosphate isomerase (EC 5.3.1.13), encoded by WP_040278163.1.
- 1,4-alpha-D-glucan -> Maltohexaose in the periplasm. Alpha-amylase (periplasm), encoded by WP_040280270.1.
- N-Acetylneuraminate -> N-Acetyl-D-mannosamine + Pyruvate in the cytosol. N-Acetylneuraminate lyase (EC 4.1.3.3), no gene assigned.
- Methanol + NAD+ <-> Formaldehyde + H+ + NADH in the cytosol. Alcohol dehydrogenase (methanol) (EC 1.1.1.244), encoded by WP_084203386.1.
- NAD+ + Butanol <-> Butanal + H+ + NADH in the cytosol. Alcohol dehydrogenase (butanol) (EC 1.1.1, 1.1.1.-), encoded by WP_084203386.1.
- Butanal + H2O + NAD+ -> Butyrate (n-C4:0) + 2 H+ + NADH in the cytosol. Aldehyde dehydrogenase (butanal, NAD), encoded by WP_040279239.1 or WP_040281176.1.
- H2O + NAD+ + Phenylacetaldehyde <-> 2 H+ + NADH + Phenylacetic acid in the cytosol. Aldehyde dehydrogenase (phenylacetaldehyde, NAD) (EC 1.2.1.5), encoded by WP_040281176.1.
- ATP + CoA + Phenylacetic acid -> AMP + Phenylacetyl-CoA + Diphosphate in the cytosol. Phenylacetate-CoA ligase (EC 6.2.1.30), encoded by WP_040281175.1.
- H+ + NADPH + O2 + Phenylacetyl-CoA -> H2O + NADP+ + Ring 1,2-epoxyphenylacetyl-CoA in the cytosol. Ring 1,2-phenylacetyl-CoA epoxidase (NADPH), no gene assigned.
- Ring 1,2-epoxyphenylacetyl-CoA <-> 2-oxepin-2(3H)-ylideneacetyl-CoA in the cytosol. Ring 1,2-epoxyphenylacetyl-CoA isomerase (oxepin-CoA forming), encoded by WP_040281184.1.
- 2-oxepin-2(3H)-ylideneacetyl-CoA + 2 H2O + NADP+ -> 3-oxo-5,6-dehydrosuberyl-CoA + 2 H+ + NADPH in the cytosol. Oxepin-CoA hydrolase/ 3-oxo-5,6-dehydrosuberyl-CoA semialdehyde dehydrogenase (NADP+), encoded by WP_040281180.1.
- 3-oxo-5,6-dehydrosuberyl-CoA + CoA -> 2,3-dehydroadipyl-CoA + Acetyl-CoA in the cytosol. 3-oxo-5,6-dehydrosuberyl-CoA thiolase (EC 2.3.1.223), encoded by WP_040281181.1 and WP_040281184.1.
- 2,3-dehydroadipyl-CoA + H2O <-> (3S)-3-Hydroxyadipyl-CoA in the cytosol. 2,3-dehydroadipyl-CoA hydratase (EC 4.2.1.17), no gene assigned.
- (3S)-3-Hydroxyadipyl-CoA + NAD+ <-> H+ + NADH + 3-Oxoadipyl-CoA in the cytosol. 3-hydroxyadipyl-CoA dehydrogenase (NAD+) (EC 1.1.1.35), no gene assigned.
- H2O + NADP+ + Propanal -> 2 H+ + NADPH + Propionate (n-C3:0) in the cytosol. Aldehyde dehydrogenase (propanal, NADP), encoded by WP_040282099.1.
- ATP + CoA + Propionate (n-C3:0) -> ADP + Phosphate + Propanoyl-CoA in the cytosol. Acetate-CoA ligase (ADP-forming) (EC 6.2.1.13), encoded by WP_040282093.1.
- 2-Oxobutanoate + CoA + Ferredoxin (oxidized form 4:2) <-> CO2 + H+ + Propanoyl-CoA + Ferredoxin (reduced form 4:2) in the cytosol. Pyruvate synthase, no gene assigned.
- 4-Methyl-2-oxopentanoate + CoA + Ferredoxin (oxidized form 4:2) <-> CO2 + H+ + Isovaleryl-CoA + Ferredoxin (reduced form 4:2) in the cytosol. 4-methyl-2-oxopentaoate dehydrogenase (ferredoxin), no gene assigned.
- 3-Methyl-2-oxobutanoate + CoA + Ferredoxin (oxidized form 4:2) <-> CO2 + H+ + Isobutyryl-CoA + Ferredoxin (reduced form 4:2) in the cytosol. 3-methyl-2-oxobutanoate dehydrogenase (ferredoxin), no gene assigned.
- (S)-3-Methyl-2-oxopentanoate + CoA + Ferredoxin (oxidized form 4:2) <-> CO2 + H+ + 2-Methylbutanoyl-CoA + Ferredoxin (reduced form 4:2) in the cytosol. 3-methyl-2-oxopentanoate dehydrogenase (ferredoxin), no gene assigned.
- Succinyl-CoA + 3-Methylbutanoic acid <-> Succinate + Isovaleryl-CoA in the cytosol. 3-oxoacid CoA-transferase (Succinyl-CoA: 3-methylbutanoate), no gene assigned.
- Allantoate + 2 H+ + 2 H2O -> CO2 + 2 Ammonium + (-)-Ureidoglycolate in the cytosol. Allantoate amidohydrolase (EC 3.5.3.9), no gene assigned.
- D Arabinose <-> D-Ribulose in the cytosol. L-fucose isomerase (EC 5.3.1.3), encoded by WP_040281271.1.
- H2O + Cyclic diguanosine monophosphate -> H+ + 5-Phosphoguanylyl(3->5)guanosine in the cytosol. 3,5-cyclic-nucleotide phosphodiesterase, encoded by WP_040279823.1 or WP_040280418.1 or WP_040282155.1 or WP_052467150.1.
- Glycerol 3-phosphate + NADP+ <-> Dihydroxyacetone phosphate + H+ + NADPH in the cytosol. Glycerol-3-phosphate dehydrogenase (NADP) (EC 1.1.1.94), encoded by WP_040279738.1.
- D-Tagatose 1,6-biphosphate <-> Dihydroxyacetone phosphate + Glyceraldehyde 3-phosphate in the cytosol. Tagatose-bisphosphate aldolase (EC 4.1.2.40), no gene assigned.
- Alpha-D-Galactose 1-phosphate + H2O -> D-Galactose + Phosphate in the periplasm. D-galactose 1-phosphatase (EC 3.1.3.94), encoded by WP_040278600.1.
- H2O + Melibiose -> D-Galactose + D-Glucose in the cytosol. A-galactosidase (melibiose) (EC 3.2.1.22), encoded by WP_040278602.1.
- ATP + D-Galactose <-> ADP + Alpha-D-Galactose 1-phosphate + H+ in the cytosol. Galactokinase (EC 2.7.1.6), no gene assigned.
- Alpha-D-Galactose 1-phosphate + UDPglucose <-> D-Glucose 1-phosphate + UDPgalactose in the cytosol. UDPglucose--hexose-1-phosphate uridylyltransferase (EC 2.7.7.12), no gene assigned.
- D-Glucose 1-phosphate <-> D-Glucose 6-phosphate in the cytosol. Phosphoglucomutase (EC 5.4.2.5), encoded by WP_040278412.1 or WP_040280959.1.
- UDPglucose <-> UDPgalactose in the cytosol. UDPglucose 4-epimerase (EC 5.1.3.2), encoded by WP_040280423.1 or WP_040281267.1 or WP_040281922.1.
- Galactitol 1-phosphate + NAD+ <-> H+ + NADH + D-Tagatose 6-phosphate in the cytosol. Galactitol-1-phosphate dehydrogenase (EC 1.1.1.251, 1.1.1.), no gene assigned.
- ATP + D-Tagatose 6-phosphate -> ADP + H+ + D-Tagatose 1,6-biphosphate in the cytosol. Phosphofructokinase (EC 2.7.1.56), encoded by WP_040281801.1.
- ATP + D-Gluconate -> 6-Phospho-D-gluconate + ADP + H+ in the cytosol. Gluconokinase (EC 2.7.1.12), no gene assigned.
- D-Glucuronate <-> D-Fructuronate in the cytosol. Glucuronate isomerase (D-glucuronate) (EC 5.3.1.12), no gene assigned.
- D-Mannonate + NAD+ <-> D-Fructuronate + H+ + NADH in the cytosol. Mannonate oxidoreductase (EC 1.1.1.57), encoded by WP_040281742.1.
- ATP + D-Mannose -> ADP + H+ + D-Mannose 6-phosphate in the cytosol. Hexokinase (D-mannose:ATP) (EC 2.7.1.7), no gene assigned.
- D-Mannose 6-phosphate <-> D-Fructose 6-phosphate in the cytosol. Mannose-6-phosphate isomerase (EC 5.3.1.8), encoded by WP_040278824.1 or WP_040278947.1 or WP_040281524.1 or WP_052467067.1.
- D-Mannose 1-phosphate <-> D-Mannose 6-phosphate in the cytosol. Phosphomannomutase (EC 5.4.2.8), encoded by WP_040278079.1 or WP_040280876.1 or WP_040281524.1.
- ATP + D-Fructose -> ADP + D-Fructose 6-phosphate + H+ in the cytosol. Hexokinase (D-fructose:ATP) (EC 2.7.1.4), encoded by WP_040281740.1.
- 4-Hydroxy-2-oxopentanoate -> Acetaldehyde + Pyruvate in the cytosol. 4-hydroxy-2-oxopentanoate aldolase (EC 4.1.3.39), no gene assigned.
- Acetaldehyde + H2O + NAD+ -> Acetate + 2 H+ + NADH in the cytosol. Aldehyde dehydrogenase (acetaldehyde, NAD) (EC 1.2.1.5), encoded by WP_040279239.1 or WP_040279702.1 or WP_040281176.1 or WP_040282099.1.
- Acetaldehyde + H2O + NADP+ -> Acetate + 2 H+ + NADPH in the cytosol. Aldehyde dehydrogenase (acetaldehyde, NADP) (EC 1.2.1.5), encoded by WP_040282099.1.
- H+ + Hydroxypyruvate + NADH -> (R)-Glycerate + NAD+ in the cytosol. Hydroxypyruvate reductase (NADH) (EC 1.1.1.81), encoded by WP_040279336.1 or WP_040282023.1.
- Myo-Inositol + NADP+ <-> H+ + NADPH + 2-Inosose in the cytosol. Ketoinositol reductase, encoded by WP_040280982.1.
- H2O + Lactose -> D-Galactose + D-Glucose in the cytosol. B-galactosidase (EC 3.2.1.23), encoded by WP_040279546.1.
- H2O + Lactose -> D-Galactose + D-Glucose in the periplasm. B-galactosidase (EC 3.2.1.23), encoded by WP_040279546.1.
- H2O + L-Lactaldehyde + NAD+ -> 2 H+ + L-Lactate + NADH in the cytosol. Lactaldehyde dehydrogenase (EC 1.2.1.22), encoded by WP_040279239.1 or WP_040281176.1 or WP_040282099.1.
- H+ + L-Lactaldehyde + NADH <-> (S)-Propane-1,2-diol + NAD+ in the cytosol. Lacaldehyde reductase (S-propane-1,2-diol forming) (EC 1.1.1.77), encoded by WP_040279239.1 or WP_084203386.1.
- H2O + Maltoheptaose -> D-Glucose + Maltohexaose in the cytosol. Maltodextrin glucosidase (maltoheptaose) (EC 3.2.1.20), encoded by WP_040278602.1.
- H2O + Maltohexaose -> D-Glucose + Maltopentaose in the cytosol. Maltodextrin glucosidase (maltohexaose) (EC 3.2.1.20), encoded by WP_040278602.1.
- H2O + Maltopentaose -> D-Glucose + Maltotetraose in the cytosol. Maltodextrin glucosidase (maltopentaose) (EC 3.2.1.74), encoded by WP_040278602.1.
- H2O + Maltotetraose -> D-Glucose + Maltotriose in the cytosol. Maltodextrin glucosidase (maltotetraose), encoded by WP_040278602.1.
- H2O + Maltotriose -> D-Glucose + Maltose in the cytosol. Maltodextrin glucosidase (maltotriose) (EC 3.2.1.20), encoded by WP_040278602.1.
- Maltohexaose -> Maltotetraosyltrehalose in the cytosol. Maltooligosyltrehalose synthase (maltohexaose), no gene assigned.
- H2O + Maltotetraosyltrehalose -> Maltotetraose + Trehalose in the cytosol. Maltooligosyltrehalose trehalohydrolase (maltotetraosyltrehalose), encoded by WP_040280282.1.
- H2O + Trehalose -> 2 D-Glucose in the cytosol. Alpha,alpha-trehalase (EC 3.2.1.28), encoded by WP_040280461.1.
- Succinyl-CoA -> (S)-Methylmalonyl-CoA in the cytosol. Methylmalonyl-CoA mutase, encoded by WP_040279085.1.
- H+ + (S)-Methylmalonyl-CoA -> CO2 + Propanoyl-CoA in the cytosol. Methylmalonyl-CoA decarboxylase (EC 4.1.1.9), no gene assigned.
- (R)-Methylmalonyl-CoA <-> (S)-Methylmalonyl-CoA in the cytosol. Methylmalonyl-CoA epimerase (EC 5.1.99.1), encoded by WP_040279551.1.
- Succinyl-CoA -> (R)-Methylmalonyl-CoA in the cytosol. Methylmalonyl-CoA mutase (EC 5.4.99.2), encoded by WP_040279085.1.
- D-Mannonate -> 2-Dehydro-3-deoxy-D-gluconate + H2O in the cytosol. D-mannonate hydrolyase (EC 4.2.1.8), no gene assigned.
- 2-Dehydro-3-deoxy-D-gluconate + ATP -> 2-Dehydro-3-deoxy-D-gluconate 6-phosphate + ADP + H+ in the cytosol. 2-dehydro-3-deoxygluconokinase (EC 2.7.1.45), encoded by WP_040280816.1.
- 2-Phosphoglycolate + H2O -> Glycolate + Phosphate in the cytosol. Phosphoglycolate phosphatase (EC 3.1.3.18), encoded by WP_040279017.1 or WP_040280959.1.
- 2-Deoxy-D-ribose 1-phosphate <-> 2-Deoxy-D-ribose 5-phosphate in the cytosol. Phosphopentomutase 2 (deoxyribose) (EC 5.4.2.7), no gene assigned.
- 2-Deoxy-D-ribose 5-phosphate -> Acetaldehyde + Glyceraldehyde 3-phosphate in the cytosol. Deoxyribose-phosphate aldolase (EC 4.1.2.4), encoded by WP_040280002.1.
- ATP + D-Ribose -> ADP + H+ + Alpha-D-Ribose 5-phosphate in the cytosol. Ribokinase (EC 2.7.1.15), no gene assigned.
- H2O + Alpha,alpha'-Trehalose 6-phosphate -> D-Glucose 6-phosphate + D-Glucose in the cytosol. Trehalose-6-phosphate hydrolase (EC 3.2.1.93), encoded by WP_040280271.1 or WP_040280274.1.
- D-Xylose <-> D-Xylulose in the cytosol. Xylose isomerase (EC 5.3.1.5), no gene assigned.
- ATP + D-Xylulose -> ADP + H+ + D-Xylulose 5-phosphate in the cytosol. Xylulokinase (EC 2.7.1.17), no gene assigned.